DTDP-L-rhamnose biosynthesis in Pelobacter propionicus DSM 2379

Class: Carbohydrate biosynthesis. Proteins placed by automatic annotation (unreviewed entries).

Member: dTDP-4-dehydrorhamnose 3,5-epimerase (EC 5.1.3.13). Genes: Ppro_2118 (A1AQV6), Ppro_3347 (A1AUB9)
  dTDP-4-dehydro-6-deoxy-alpha-D-glucose = dTDP-4-dehydro-beta-L-rhamnose [RHEA:16969]
Member: dTDP-4-dehydrorhamnose reductase (EC 1.1.1.133). Genes: Ppro_2097 (A1AQT5)
  dTDP-beta-L-rhamnose + NADP(+) = dTDP-4-dehydro-beta-L-rhamnose + NADPH + H(+) [RHEA:21796]
